Cornified envelope formation - Sphingopyxis granuli
KEGG pathway sgi04382
Organism: Sphingopyxis granuli (Prokaryotes > Bacteria > Alphaproteobacteria > Sphingopyxis)
Derived from the reference map by orthology, which does not show that the pathway is active here.
Class: Organismal Systems > Development and regeneration

## Genes
  bioF2 (SGRAN_1009): 8-amino-7-oxononanoate synthase [K00654; EC 2.3.1.50]
  hutH (SGRAN_3306): Histidine ammonia-lyase [K01745; EC 4.3.1.3]
